AGORA2 Turicimonas muris YL45: Peptide metabolism
Organism: Turicimonas muris YL45
18 reactions and 6 genes.

1. Hydrolysis of L-alanyl-L-aspartate (ALAASP1c), EC 3.4.11.23
   L-alanyl-L-aspartate + H2O <=> L-alanine + L-aspartate  (cytosol)
   Genes: ADH67_RS05790 or ADH67_RS11505 or ADH67_RS04550 or ADH67_RS05445 or (ADH67_RS11805 or ADH67_RS08800 or ADH67_RS05445)

2. Hydrolysis of L-alanyl-L-glutamine (ALAGLN1c), EC 3.4.11.23
   L-alanyl-L-glutamine + H2O <=> L-alanine + L-glutamine  (cytosol)
   Genes: ADH67_RS05790 or ADH67_RS11505 or ADH67_RS04550 or ADH67_RS05445 or (ADH67_RS11805 or ADH67_RS08800 or ADH67_RS05445)

3. Hydrolysis of L-alanyl-L-glutamate (ALAGLU1c), EC 3.4.11.23
   L-alanyl-L-glutamate + H2O <=> L-alanine + L-glutamate  (cytosol)
   Genes: ADH67_RS05790 or ADH67_RS11505 or ADH67_RS04550 or ADH67_RS05445 or (ADH67_RS11805 or ADH67_RS05445 or ADH67_RS08800)

4. Hydrolysis of L-alanylglycine (ALAGLY1c), EC 3.4.11.23
   L-alanylglycine + H2O <=> L-alanine + Glycine  (cytosol)
   Genes: ADH67_RS05790 or ADH67_RS11505 or ADH67_RS04550 or ADH67_RS05445 or (ADH67_RS08800 or ADH67_RS05445 or ADH67_RS11805)

5. Hydrolysis of L-alanyl-L-histidine (ALAHIS1c), EC 3.4.11.23
   L-alanyl-L-histidine + H2O <=> L-alanine + L-histidine  (cytosol)
   Genes: ADH67_RS05790 or ADH67_RS11505 or ADH67_RS04550 or ADH67_RS05445 or (ADH67_RS11805 or ADH67_RS08800 or ADH67_RS05445)

6. Hydrolysis of L-alanyl-L-leucine (ALALEU1c), EC 3.4.11.23
   L-alanyl-L-leucine + H2O <=> L-alanine + L-leucine  (cytosol)
   Genes: ADH67_RS05790 or ADH67_RS11505 or ADH67_RS04550 or ADH67_RS05445 or (ADH67_RS11805 or ADH67_RS05445 or ADH67_RS08800)

7. Hydrolysis of L-alanyl-L-threonine (ALATHR1c), EC 3.4.11.23
   L-alanyl-L-threonine + H2O <=> L-alanine + L-threonine  (cytosol)
   Genes: ADH67_RS05790 or ADH67_RS11505 or ADH67_RS04550 or ADH67_RS05445 or (ADH67_RS11805 or ADH67_RS05445 or ADH67_RS08800)

8. Hydrolysis of L-methionyl-L-alanine (METALA1c), EC 3.4.11.23
   H2O + L-methionyl-L-alanine <=> L-alanine + L-methionine  (cytosol)
   Genes: ADH67_RS05790 or ADH67_RS11505 or ADH67_RS04550 or ADH67_RS05445 or (ADH67_RS11805 or ADH67_RS05445 or ADH67_RS08800)

9. Hydrolysis of Glycyl-L-methionine (GLYMET1c), EC 3.4.11.23
   Glycyl-L-methionine + H2O <=> Glycine + L-methionine  (cytosol)
   Genes: ADH67_RS05790 or ADH67_RS11505 or ADH67_RS04550 or ADH67_RS05445 or (ADH67_RS11805 or ADH67_RS08800 or ADH67_RS05445)

10. Hydrolysis of Glycyl-L-asparagine (GLYASN1c), EC 3.4.11.23
   Glycyl-L-asparagine + H2O <=> L-asparagine + Glycine  (cytosol)
   Genes: ADH67_RS05790 or ADH67_RS11505 or ADH67_RS04550 or ADH67_RS05445 or (ADH67_RS11805 or ADH67_RS05445 or ADH67_RS08800)

11. Hydrolysis of Glycyl-L-aspartate (GLYASP1c), EC 3.4.11.23
   Glycyl-L-aspartate + H2O <=> L-aspartate + Glycine  (cytosol)
   Genes: ADH67_RS05790 or ADH67_RS11505 or ADH67_RS04550 or ADH67_RS05445 or (ADH67_RS05445 or ADH67_RS08800 or ADH67_RS11805)

12. Hydrolysis of Glycyl-L-glutamine (GLYGLN1c), EC 3.4.11.23
   Glycyl-L-glutamine + H2O <=> L-glutamine + Glycine  (cytosol)
   Genes: ADH67_RS05790 or ADH67_RS11505 or ADH67_RS04550 or ADH67_RS05445 or (ADH67_RS05445 or ADH67_RS08800 or ADH67_RS11805)

13. Hydrolysis of Glycyl-L-glutamate (GLYGLU1c), EC 3.4.11.23
   Glycyl-L-glutamate + H2O <=> L-glutamate + Glycine  (cytosol)
   Genes: ADH67_RS05790 or ADH67_RS11505 or ADH67_RS04550 or ADH67_RS05445 or (ADH67_RS05445 or ADH67_RS08800 or ADH67_RS11805)

14. Hydrolysis of Glycylleucine (GLYLEUHYDROc), EC 3.4.11.2
   Glycylleucine + H2O <=> Glycine + L-leucine  (cytosol)
   Genes: ADH67_RS05790 or ADH67_RS11505 or ADH67_RS04550 or ADH67_RS05445 or (ADH67_RS05445 or ADH67_RS08800 or ADH67_RS11805)

15. Hydrolysis of Glycylphenylalanine (GLYPHEHYc), EC 3.4.11.2
   Glycylphenylalanine + H2O <=> Glycine + L-phenylalanine  (cytosol)
   Genes: ADH67_RS05790 or ADH67_RS11505 or ADH67_RS04550 or ADH67_RS05445 or (ADH67_RS08800 or ADH67_RS05445 or ADH67_RS11805)

16. Hydrolysis of Prolylglycine (GLYPROPRO1c), EC 3.4.13.18
   Glycylproline + H2O <=> Glycine + L-proline  (cytosol)
   Genes: ADH67_RS05790 or ADH67_RS11505 or ADH67_RS04550 or ADH67_RS05445 or (ADH67_RS11805 or ADH67_RS05445 or ADH67_RS08800)

17. Hydrolysis of Glycyl-L-tyrosine (GLYTYR1c), EC 3.4.11.23
   Glycyl-L-tyrosine + H2O <=> Glycine + L-tyrosine  (cytosol)
   Genes: ADH67_RS05790 or ADH67_RS11505 or ADH67_RS04550 or ADH67_RS05445 or (ADH67_RS08800 or ADH67_RS05445 or ADH67_RS11805)

18. Gly-Cys aminopeptidase (AMPTASEGC)
   Gly-Cys + H2O => L-cysteine + Glycine  (cytosol)
   Genes: ADH67_RS05790 or ADH67_RS11505 or ADH67_RS04550 or ADH67_RS05445 or (ADH67_RS11805 or ADH67_RS05445 or ADH67_RS08800)